L-serine biosynthesis in Micromonospora echinofusca

Class: Amino-acid biosynthesis. Proteins placed by automatic annotation (unreviewed entries).

Sub-pathway: L-serine from 3-phospho-D-glycerate
Step 1 of 3: phosphoglycerate dehydrogenase (EC 1.1.1.95); 2-oxoglutarate reductase (EC 1.1.1.399). Genes: GA0070610_4272 (A0A1C5GFR0)
  (2R)-3-phosphoglycerate + NAD(+) = 3-phosphooxypyruvate + NADH + H(+) [RHEA:12641]
  (R)-2-hydroxyglutarate + NAD(+) = 2-oxoglutarate + NADH + H(+) [RHEA:49612]
Step 2 of 3: phosphoserine transaminase (EC 2.6.1.52). Genes: GA0070610_5104 (A0A1C5GG05)
  O-phospho-L-serine + 2-oxoglutarate = 3-phosphooxypyruvate + L-glutamate [RHEA:14329]
  4-(phosphooxy)-L-threonine + 2-oxoglutarate = (R)-3-hydroxy-2-oxo-4-phosphooxybutanoate + L-glutamate [RHEA:16573]
